Cell wall organisation > cutin and suberin > export > wax lipid exporter (CER5)
Aegilops tauschii, MapMan bin assignment (PLAZA 5.0)

Identifier: 21.9.4.2
Parent bin: Cell wall organisation > cutin and suberin > export

Genes assigned to this bin (1):
- AET1Gv20315400
